# Lysine degradation - Methanococcoides orientis
KEGG pathway melo00310
Organism: Methanococcoides orientis (Prokaryotes > Archaea > Methanobacteriota > Methanococcoides)
Projected from a reference pathway through KEGG orthologs, so not all of it need apply to this organism.
Class: Metabolism > Amino acid metabolism

Reactions:
- 5-Oxopentanoate <=> Glutarate. 5-Oxopentanoate + NAD+ + H2O <=> Glutarate + NADH + H+ (R02401, EC 1.2.1.20). Catalysed by succinate-semialdehyde dehydrogenase / glutarate-semialdehyde dehydrogenase: J7W08_10880.
- Acetoacetyl-CoA => Acetyl-CoA. 2 Acetyl-CoA <=> CoA + Acetoacetyl-CoA (R00238, EC 2.3.1.9). Catalysed by acetyl-CoA C-acetyltransferase: J7W08_10850.
- L-Lysine <=> (3S)-3,6-Diaminohexanoate (R00461, EC 5.4.3.2). Catalysed by lysine 2,3-aminomutase: ablA (J7W08_04640).
- 4-Trimethylammoniobutanal => 4-Trimethylammoniobutanoate. 4-Trimethylammoniobutanal + NAD+ + H2O <=> 4-Trimethylammoniobutanoate + NADH + H+ (R03283, EC 1.2.1.3). Catalysed by aldehyde dehydrogenase (NAD+): J7W08_04575.
